MapMan bin: Carbohydrate metabolism > plastidial glycolysis > fructose-1,6-bisphosphate aldolase
Species: Pisum sativum
Database: MapMan bin assignment (PLAZA 5.0)
Identifier: 3.12.2
Parent bin: Carbohydrate metabolism > plastidial glycolysis

Genes assigned to this bin (3):
- Psat6g223200
- Psat7g139080
- Psat7g139120
